Osmoregulated periplasmic glucan (OPG) biosynthesis in Rhodopirellula baltica SH 1

Class: Glycan metabolism. Proteins placed by automatic annotation (unreviewed entries).

Other members. Genes: mdoG (RB6383, Q7UQD7)
